2-deoxy-D-ribose 1-phosphate degradation in Nyctereutes procyonoides

Class: Carbohydrate degradation. Proteins placed by automatic annotation (unreviewed entries).

Sub-pathway: D-glyceraldehyde 3-phosphate and acetaldehyde from 2-deoxy-alpha-D-ribose 1-phosphate
Step 2 of 2: deoxyribose-phosphate aldolase (EC 4.1.2.4). Genes: NYPRO_LOCUS4874 (A0A811Y395)
  2-deoxy-D-ribose 5-phosphate = D-glyceraldehyde 3-phosphate + acetaldehyde [RHEA:12821]
